Glycolysis in Nicotiana attenuata

Class: Carbohydrate degradation. Proteins placed by automatic annotation (unreviewed entries).

Sub-pathway: D-glyceraldehyde 3-phosphate and glycerone phosphate from D-glucose
Step 1 of 4: hexokinase (EC 2.7.1.1). Genes: HXK2_2 (A4A49_21010, A0A1J6KFI3)
  a D-hexose + ATP = a D-hexose 6-phosphate + ADP + H(+) [RHEA:22740]
  D-fructose + ATP = D-fructose 6-phosphate + ADP + H(+) [RHEA:16125]
Step 2 of 4: glucose-6-phosphate isomerase (EC 5.3.1.9). Genes: PGI1 (A4A49_33408, A0A1J6IC34), PGIC (A4A49_23431, A0A1J6IMI7)
  alpha-D-glucose 6-phosphate = beta-D-fructose 6-phosphate [RHEA:11816]
Step 3 of 4: diphosphate--fructose-6-phosphate 1-phosphotransferase (EC 2.7.1.90). Genes: PFP-BETA_0 (A4A49_21915, A0A1J6IQX2), PFP-BETA_1 (A4A49_12666, A0A314L5M7)
  beta-D-fructose 6-phosphate + diphosphate = beta-D-fructose 1,6-bisphosphate + phosphate + H(+) [RHEA:13613]
Step 3 of 4: 6-phosphofructokinase (EC 2.7.1.11). Genes: PFK3_2 (A4A49_10977, A0A1J6I450), PFK3_1 (A4A49_33905, A0A1J6IQ14), PFK4 (A4A49_39585, A0A1J6JQY5), PFK5 (A4A49_26787, A0A314KVG2), PFK3_0 (A4A49_05164, A0A314KWM4), PFK2 (A4A49_40404, A0A314L8P5)
  beta-D-fructose 6-phosphate + ATP = beta-D-fructose 1,6-bisphosphate + ADP + H(+) [RHEA:16109]
Step 4 of 4: fructose-bisphosphate aldolase (EC 4.1.2.13). Genes: ald (A1BQW8), FBA2_2 (A4A49_22365, A0A1J6I7D9), FBA2_1 (A4A49_05932, A0A1J6IGW4), FBA3 (A4A49_26602, A0A1J6IKQ9), ELF6_0 (A4A49_07017, A0A1J6IMQ4), FBA2_0 (A4A49_19986, A0A1J6IQW5), FBA2_3 (A4A49_32954, A0A1J6K2W4), ALF1 (A4A49_22759, A0A1J6KR79), FBA_0 (A4A49_58458, A0A314KNS5), ALF (A4A49_10565, A0A314KUN8), ALF2 (A4A49_22568, A0A314KUP9), FBA_1 (A4A49_03959, A0A314L293)
  beta-D-fructose 1,6-bisphosphate = D-glyceraldehyde 3-phosphate + dihydroxyacetone phosphate [RHEA:14729]

Sub-pathway: pyruvate from D-glyceraldehyde 3-phosphate
Step 3 of 5: phosphoglycerate mutase (2,3-diphosphoglycerate-dependent) (EC 5.4.2.11); phosphoglycerate mutase (2,3-diphosphoglycerate-independent) (EC 5.4.2.12). Genes: pgam (A1BQW7), PMGI_0 (A4A49_25928, A0A1J6IQG8), PMGI_1 (A4A49_15992, A0A314KXA3)
  (2R)-2-phosphoglycerate = (2R)-3-phosphoglycerate [RHEA:15901]
Step 5 of 5: pyruvate kinase (EC 2.7.1.40). Genes: A4A49_59958 (A0A1J6I877), A4A49_02857 (A0A1J6IAI1), KPYC_0 (A4A49_13877, A0A1J6ITL2), KPYC_2 (A4A49_22535, A0A1J6IY61), KPYA_3 (A4A49_37385, A0A1J6JU98), A4A49_12366 (A0A1J6K972), KPYA_2 (A4A49_19411, A0A314KRE4), KPYC_1 (A4A49_37380, A0A314KRK1), KPYA_1 (A4A49_38742, A0A314L3A4), PKP2 (A4A49_02970, A0A314LAJ4), KPYG (A4A49_01818, A0A314LET5)
  pyruvate + ATP = phosphoenolpyruvate + ADP + H(+) [RHEA:18157]

Not placed at a step:
Other members. Genes: PFP-ALPHA (A4A49_09832, A0A1J6I2K9), PGH1_1 (A4A49_13135, A0A1J6IAK4), ENO3 (A4A49_31984, A0A1J6IDD2), HXK2_1 (A4A49_06647, A0A1J6IGR1), HXK1 (A4A49_65092, A0A1J6ILV1), PGH1_3 (A4A49_12123, A0A1J6IUJ7), A4A49_51460 (A0A1J6IX63), PFP-ALPHA (A4A49_02291, A0A1J6J493), A4A49_13057 (A0A1J6J4D4), ENO1 (A4A49_39507, A0A1J6KL50), KPYA_0 (A4A49_36499, A0A1J6L3T5), A4A49_34847 (A0A314KKH3), PGH1_0 (A4A49_60402, A0A314KLN5), PGH1_2 (A4A49_17048, A0A314KSE0), PKP4 (A4A49_06365, A0A314KYW9), HXK2_0 (A4A49_01275, A0A314L510)
